NAD Metabolism in Halomonas boliviensis LC1
Subsystem of EMBL GEMs Halomonas boliviensis LC1, a genome-scale metabolic model of Halomonas boliviensis LC1. It holds 4 reactions and 2 genes.
The model file names no subsystems; reactions are grouped by the subsystem or pathway that their identifiers have in BiGG, VMH, KEGG or MetaCyc, so a group may be only a fragment of its pathway.

1. Nicotinate-mononucleotide adenylyltransferase (NADS2), EC 6.3.5.1
   ATP + Deamino-NAD+ + L-Glutamine + H2O => AMP + L-Glutamate + H+ + NAD+ + Diphosphate  (cytosol)
   Genes: WP_007113948.1

2. Nicotinamide ribonucleotide phosphohydrolase (NMNHYD), EC 3.1.3.5
   H2O + NMN => Phosphate + N Ribosylnicotinamide C11H15N2O5  (cytosol)
   Genes: WP_007111116.1

3. Nicotinate D-ribonucleotide synthase (ATP) (NICRNS), EC 2.7.1.173
   ATP + Nicotinate D-ribonucleoside => ADP + H+ + Nicotinate D-ribonucleotide  (cytosol)
   Genes: WP_007111116.1

4. 5'-nucleotidase (NT5C), EC 3.1.3.5
   H2O + Nicotinate D-ribonucleotide => Phosphate + Nicotinate D-ribonucleoside  (cytosol)

Genes: WP_007113948.1, WP_007111116.1